Organism: Setaria italica
Source: MapMan bin assignment (PLAZA 5.0)

Genes assigned to this bin (2):
- Seita.4G204200
- Seita.9G073800

MapMan bin: RNA biosynthesis > RNA polymerase II-dependent transcription > transcription elongation > ELONGATOR transcription elongation complex > component ELP4
Identifier: 15.3.5.2.4
Parent bin: RNA biosynthesis > RNA polymerase II-dependent transcription > transcription elongation > ELONGATOR transcription elongation complex
